DTTP biosynthesis in Halopseudomonas bauzanensis

Class: Pyrimidine metabolism. Proteins placed by automatic annotation (unreviewed entries).

Member: thymidylate synthase (EC 2.1.1.45). Genes: thyA (SAMN04487855_1122, A0A031MI54)
  dUMP + (6R)-5,10-methylene-5,6,7,8-tetrahydrofolate = 7,8-dihydrofolate + dTMP [RHEA:12104]
